A KEGG organism pathway
Organism: Paenibacillus spongiae (Prokaryotes > Bacteria > Bacilli > Paenibacillus)
Projected from a reference pathway through KEGG orthologs, so not all of it need apply to this organism.

Reaction sequence 1 (genes listed for only part of it)
1) Tetrahydrofolate <=> 5,10-Methylenetetrahydrofolate. 5,10-Methylenetetrahydrofolate + Glycine + H2O <=> Tetrahydrofolate + L-Serine (R00945, EC 2.1.2.1). Catalysed by glycine hydroxymethyltransferase: L1F29_32010.
2) 5,10-Methylenetetrahydrofolate <=> 5,10-Methenyltetrahydrofolate. 5,10-Methylenetetrahydrofolate + NADP+ <=> 5,10-Methenyltetrahydrofolate + NADPH (R01220, EC 1.5.1.5). Catalysed by methylenetetrahydrofolate dehydrogenase (NADP+) / methenyltetrahydrofolate cyclohydrolase: folD (L1F29_10955), L1F29_26600.
3) 5,10-Methenyltetrahydrofolate <=> 10-Formyltetrahydrofolate. 5,10-Methenyltetrahydrofolate + H2O <=> 10-Formyltetrahydrofolate + H+ (R01655, EC 3.5.4.9). Catalysed by methylenetetrahydrofolate dehydrogenase (NADP+) / methenyltetrahydrofolate cyclohydrolase: folD, L1F29_26600; methenyltetrahydrofolate cyclohydrolase: L1F29_26595.
4) 10-Formyltetrahydrofolate <=> Tetrahydrofolate. Reaction R00943. No gene is listed for this step.

Reaction sequence 2 (genes listed for only part of it)
1) L-Methionine => S-Adenosyl-L-methionine. Orthophosphate + Diphosphate + S-Adenosyl-L-methionine <=> ATP + L-Methionine + H2O (R00177, EC 2.5.1.6). Catalysed by S-adenosylmethionine synthetase: metK (L1F29_31770).
2) S-Adenosyl-L-methionine => S-Adenosyl-L-homocysteine. Reaction R04858. No gene is listed for this step.
3) S-Adenosyl-L-homocysteine => L-Homocysteine. S-Adenosyl-L-homocysteine + H2O <=> Adenosine + L-Homocysteine (R00192, EC 3.13.2.1). Catalysed by adenosylhomocysteinase: L1F29_10350.
4) L-Serine + L-Homocysteine => L-Cystathionine. Reaction R01290. No gene is listed for this step.

Further reactions
- 5-Methyltetrahydrofolate <=> Tetrahydrofolate. 5-Methyltetrahydrofolate + L-Homocysteine <=> Tetrahydrofolate + L-Methionine (R00946, EC 2.1.1.13). Catalysed by 5-methyltetrahydrofolate--homocysteine methyltransferase: metH (L1F29_19660); methionine synthase / methylenetetrahydrofolate reductase (NADH): L1F29_20545.
- 5,10-Methylenetetrahydrofolate <=> Dihydrofolate. dUMP + 5,10-Methylenetetrahydrofolate <=> Dihydrofolate + dTMP (R02101, EC 2.1.1.45). Catalysed by thymidylate synthase: thyA (L1F29_19505).
- Dihydrofolate <=> Tetrahydrofolate. Tetrahydrofolate + NAD+ <=> Dihydrofolate + NADH + H+ (R00936, EC 1.5.1.3). Catalysed by dihydrofolate reductase: L1F29_19500.
- Dihydrofolate <=> Tetrahydrofolate. Tetrahydrofolate + NADP+ <=> Dihydrofolate + NADPH + H+ (R00939, EC 1.5.1.3). Catalysed by dihydrofolate reductase: L1F29_19500.
- 5,10-Methylenetetrahydrofolate <=> Tetrahydrofolate. 5,10-Methylenetetrahydrofolate + dUMP + NADPH + H+ <=> Tetrahydrofolate + dTMP + NADP+ (R06613, EC 2.1.1.148). Catalysed by thymidylate synthase (FAD): thyX (L1F29_27600).
- 5,10-Methylenetetrahydrofolate => 5-Methyltetrahydrofolate. 5-Methyltetrahydrofolate + NAD+ <=> 5,10-Methylenetetrahydrofolate + NADH + H+ (R07168, EC 1.5.1.54). Catalysed by methionine synthase / methylenetetrahydrofolate reductase (NADH): L1F29_20545.
- Folinic acid => 5,10-Methenyltetrahydrofolate. ATP + Folinic acid + H+ <=> ADP + Orthophosphate + 5,10-Methenyltetrahydrofolate (R02301, EC 6.3.3.2). Catalysed by 5-formyltetrahydrofolate cyclo-ligase: L1F29_04780.
- 5,10-Methenyltetrahydrofolate => Tetrahydrofolate. 5'-Phosphoribosylglycinamide + 5,10-Methenyltetrahydrofolate + H2O <=> 5'-Phosphoribosyl-N-formylglycinamide + Tetrahydrofolate (R04326, EC 2.1.2.2). Catalysed by phosphoribosylglycinamide formyltransferase 1: purN (L1F29_03340).
- 10-Formyltetrahydrofolate => Tetrahydrofolate. 10-Formyltetrahydrofolate + H2O <=> Formate + Tetrahydrofolate (R00944, EC 3.5.1.10). Catalysed by formyltetrahydrofolate deformylase: purU (L1F29_06300).
- 10-Formyltetrahydrofolate <=> Tetrahydrofolate. 10-Formyltetrahydrofolate + 5'-Phosphoribosylglycinamide <=> Tetrahydrofolate + 5'-Phosphoribosyl-N-formylglycinamide (R04325, EC 2.1.2.2). Catalysed by phosphoribosylglycinamide formyltransferase 1: purN.
- 10-Formyltetrahydrofolate <=> Tetrahydrofolate. 10-Formyltetrahydrofolate + 1-(5'-Phosphoribosyl)-5-amino-4-imidazolecarboxamide <=> Tetrahydrofolate + 1-(5'-Phosphoribosyl)-5-formamido-4-imidazolecarboxamide (R04560, EC 2.1.2.3). Catalysed by phosphoribosylaminoimidazolecarboxamide formyltransferase / IMP cyclohydrolase: purH (L1F29_03345), L1F29_29215.
- Folate => Tetrahydrofolate. Tetrahydrofolate + 2 NAD+ <=> Folate + 2 NADH + 2 H+ (R00937, EC 1.5.1.3). Catalysed by dihydrofolate reductase: L1F29_19500.
- Folate => Tetrahydrofolate. Tetrahydrofolate + 2 NADP+ <=> Folate + 2 NADPH + 2 H+ (R00940, EC 1.5.1.3). Catalysed by dihydrofolate reductase: L1F29_19500.
- Folate <=> Dihydrofolate. Dihydrofolate + NAD+ <=> Folate + NADH + H+ (R02235, EC 1.5.1.3). Catalysed by dihydrofolate reductase: L1F29_19500.
- Folate <=> Dihydrofolate. Dihydrofolate + NADP+ <=> Folate + NADPH + H+ (R02236, EC 1.5.1.3). Catalysed by dihydrofolate reductase: L1F29_19500.

Other genes on the map
- lpdA (L1F29_11050): dihydrolipoyl dehydrogenase [K00382; EC 1.8.1.4]
- lpdA (L1F29_19515): dihydrolipoyl dehydrogenase [K00382; EC 1.8.1.4]

The pathway described above: One carbon pool by folate - Paenibacillus spongiae
KEGG pathway pspn00670
Class: Metabolism > Metabolism of cofactors and vitamins

Modules complete in this genome
- Tetrahydrofolate biosynthesis, GTP => THF (M00126)
